RNA biosynthesis > transcriptional regulation > NIN-like  transcription factor superfamily > transcription factor (RKD)
Eragrostis curvula, MapMan bin assignment (PLAZA 5.0)

Identifier: 15.5.6.1
Parent bin: RNA biosynthesis > transcriptional regulation > NIN-like  transcription factor superfamily

Genes assigned to this bin (6):
EJB05_20020, EJB05_15900, EJB05_20021, EJB05_15916, EJB05_50477, EJB05_20023
